Hydrolases: acting on carbon-nitrogen bonds, other than peptide bonds (EC 3.5) in the metabolic network rhea_LACLA of Lactococcus lactis subsp. lactis (strain IL1403) (Streptococcus lactis)

- L-glutamine + H2O <=> NH4(+) + L-glutamate [generic compartment 1]. Genes: L43866 or L0069 or L176360 or L88252. EC 3.5.1.2, 6.3.4.2, 6.3.5.5
- phosphoribosyl-AMP cyclohydrolase: 1-(5-phospho-beta-D-ribosyl)-5-[(5-phospho-beta-D-ribosylamino)methylideneamino]imidazole-4-carboxamide <=> 1-(5-phospho-beta-D-ribosyl)-5'-AMP + H2O [generic compartment 1]. Genes: L0072. EC 3.5.4.19
- arginine deiminase: NH4(+) + L-citrulline <=> L-arginine + H2O [generic compartment 1]. Genes: L0329. EC 3.5.3.6
- peptide deformylase: N-terminal N-formyl-L-methionyl-[peptide] + H2O <=> N-terminal L-methionyl-[peptide] + formate [generic compartment 1]. Genes: L154885. EC 3.5.1.88
- IMP cyclohydrolase: IMP + H2O <=> 5-formamido-1-(5-phospho-D-ribosyl)imidazole-4-carboxamide [generic compartment 1]. Genes: L158710. EC 3.5.4.10, 2.1.2.3
- methenyltetrahydrofolate cyclohydrolase: (6R)-10-formyltetrahydrofolate + H(+) <=> (6R)-5,10-methenyltetrahydrofolate + H2O [generic compartment 1]. Genes: L76582. EC 3.5.4.9
- adenosine deaminase: inosine + NH4(+) <=> adenosine + H(+) + H2O [generic compartment 1]. Genes: L87453. EC 3.5.4.4
- glucosamine-6-phosphate deaminase: beta-D-fructose 6-phosphate + NH4(+) <=> alpha-D-glucosamine 6-phosphate + H2O [generic compartment 1]. Genes: L14408. EC 3.5.99.6
- GTP cyclohydrolase I: GTP + H2O <=> 7,8-dihydroneopterin 3'-triphosphate + H(+) + formate [generic compartment 1]. Genes: L0175. EC 3.5.4.16
- N-acetyldiaminopimelate deacetylase: N-acetyl-(2S,6S)-2,6-diaminopimelate + H2O <=> acetate + (2S,6S)-2,6-diaminopimelate [generic compartment 1]. Genes: L80177. EC 3.5.1.47
- agmatine deiminase: N-carbamoylputrescine + NH4(+) <=> agmatine + H2O [generic compartment 1]. Genes: L136332. EC 3.5.3.12
- adenosine deaminase: H(+) + 2'-deoxyadenosine + H2O <=> NH4(+) + 2'-deoxyinosine [generic compartment 1]. Genes: L87453. EC 3.5.4.4
- dihydroorotase: (S)-dihydroorotate + H2O <=> N-carbamoyl-L-aspartate + H(+) [generic compartment 1]. Genes: L81189. EC 3.5.2.3
